Guanine degradation in Ochrobactrum quorumnocens

Class: Purine metabolism. Proteins placed by automatic annotation (unreviewed entries).

Sub-pathway: xanthine from guanine
Step 1 of 1: guanine deaminase (EC 3.5.4.3). Genes: guaD (F3W84_22710, A0A248UI07)
  guanine + H2O + H(+) = xanthine + NH4(+) [RHEA:14665]
